UMP biosynthesis via salvage pathway in Hydrococcus rivularis NIES-593

Class: Pyrimidine metabolism. Proteins placed by automatic annotation (unreviewed entries).

Sub-pathway: UMP from uracil
Step 1 of 1: uracil phosphoribosyltransferase (EC 2.4.2.9). Genes: NIES593_03415 (A0A1U7HRH8)
  UMP + diphosphate = 5-phospho-alpha-D-ribose 1-diphosphate + uracil [RHEA:13017]
